MapMan bin: Cell wall organisation > hemicellulose > xylan > modification and degradation > endo-beta-1,4-xylanase
Species: Triticum dicoccoides
Database: MapMan bin assignment (PLAZA 5.0)
Identifier: 21.2.2.2.4
Parent bin: Cell wall organisation > hemicellulose > xylan > modification and degradation

Genes assigned to this bin (13):
TRIDC5AG063350 TRIDC3AG004170 TRIDC5BG067880 LOC119300222 TRIDC3AG004150 LOC119306455 LOC119353414 TRIDC3BG006150 TRIDC4BG003740 LOC119298186 TRIDC3BG006130 LOC119362559 TRIDC4AG044960
